Phosphatidylglycerol biosynthesis in Gallibacterium salpingitidis

Class: Phospholipid metabolism. Proteins placed by automatic annotation (unreviewed entries).

Sub-pathway: phosphatidylglycerol from CDP-diacylglycerol
Step 2 of 2: phosphatidylglycerophosphatase (EC 3.1.3.27). Genes: QS62_09205 (A0A1A7NS35)
  a 1,2-diacyl-sn-glycero-3-phospho-(1'-sn-glycero-3'-phosphate) + H2O = a 1,2-diacyl-sn-glycero-3-phospho-(1'-sn-glycerol) + phosphate [RHEA:33751]
